D-alanine biosynthesis in Mycolicibacterium brisbanense

Class: Amino-acid biosynthesis. Proteins placed by automatic annotation (unreviewed entries).

Sub-pathway: D-alanine from L-alanine
Step 1 of 1: alanine racemase (EC 5.1.1.1). Genes: alr (RMCB_3858, A0A117I6A3)
  L-alanine = D-alanine [RHEA:20249]
